RNA processing > RNA homeostasis > Exosome complex > EXO9 core complex > component MTR3/RRP41L
Physcomitrium patens, MapMan bin assignment (MapMan store resource 542)

Identifier: 16.4.2.1.9
Parent bin: RNA processing > RNA homeostasis > Exosome complex > EXO9 core complex

Genes assigned to this bin (1):
- pp3c3_18310v3.1
